Fatty acid biosynthesis in Lacticaseibacillus rhamnosus GG

Class: Lipid metabolism. Proteins placed by automatic annotation (unreviewed entries).

Member: beta-ketoacyl-[acyl-carrier-protein] synthase III (EC 2.3.1.180). Genes: fabH (LRHM_2039, A0A7S7JHU3)
  malonyl-[ACP] + acetyl-CoA + H(+) = 3-oxobutanoyl-[ACP] + CO2 + CoA [RHEA:12080]
Member: beta-ketoacyl-[acyl-carrier-protein] synthase I (EC 2.3.1.41); beta-ketoacyl-[acyl-carrier-protein] synthase II (EC 2.3.1.179). Genes: LRHM_2034 (A0A809NCX4)
  a fatty acyl-[ACP] + malonyl-[ACP] + H(+) = a 3-oxoacyl-[ACP] + holo-[ACP] + CO2 [RHEA:22836]
  (9Z)-hexadecenoyl-[ACP] + malonyl-[ACP] + H(+) = 3-oxo-(11Z)-octadecenoyl-[ACP] + holo-[ACP] + CO2 [RHEA:55040]
Other members. Genes: acpP (LRHM_2038, A0A7S7FQ83), LRHM_2033 (A0A7S7FQ84), acpP (LRHM_1594, A0A7S7JHF6)
